Pathway: Glycerolipid metabolism - Mycolicibacillus parakoreensis
KEGG pathway mpak00561
Organism: Mycolicibacillus parakoreensis (Prokaryotes > Bacteria > Actinomycetota > Mycolicibacillus)
Derived from the reference map by orthology, which does not show that the pathway is active here.
Only part of this genome's gene assignments is listed here.
Class: Metabolism > Lipid metabolism

Reactions
* 1,2-Diacyl-sn-glycerol => Triacylglycerol. Triacylglycerol + CoA <=> 1,2-Diacyl-sn-glycerol + Acyl-CoA (R02251, EC 2.3.1.20). Catalysed by wax synthase / diacylglycerol O-acyltransferase: MIU77_00565, MIU77_01400.
* 1-Acylglycerol => Glycerol. 1-Acylglycerol + H2O <=> Glycerol + Fatty acid (R01351, EC 3.1.1.23). Catalysed by acylglycerol lipase: MIU77_17915.
* sn-Glycerol 3-phosphate => Glycerol. sn-Glycerol 3-phosphate + H2O <=> Glycerol + Orthophosphate (R00841, EC 3.1.3.21). Catalysed by glycerol-1-phosphatase: MIU77_05160.
* Glycerol => sn-Glycerol 3-phosphate. ATP + Glycerol <=> ADP + sn-Glycerol 3-phosphate (R00847, EC 2.7.1.30). Catalysed by glycerol kinase: glpK (MIU77_00510).
* D-Glyceraldehyde <=> D-Glycerate. D-Glyceraldehyde + NAD+ + H2O <=> D-Glycerate + NADH + H+ (R01752, EC 1.2.1.3). Catalysed by aldehyde dehydrogenase (NAD+): MIU77_02645, MIU77_10440, MIU77_10500, MIU77_10740, MIU77_10820, MIU77_11155, MIU77_17730.
* D-Glycerate => 2-Phospho-D-glycerate. D-Glycerate + ATP <=> 2-Phospho-D-glycerate + ADP (R08572, EC 2.7.1.165). Catalysed by glycerate 2-kinase: MIU77_06850.
* Glycerol <=> D-Glyceraldehyde. Glycerol + NADP+ <=> D-Glyceraldehyde + NADPH + H+ (R01041, EC 1.1.1.2). Catalysed by alcohol dehydrogenase (NADP+): MIU77_12995.
